Organism: Gemella bergeri ATCC 700627. Proteins placed by automatic annotation (unreviewed entries).

Other members. Genes: HMPREF1983_00999 (U2QN90)

Pathway: phosphatidylethanolamine biosynthesis (phospholipid metabolism) in Gemella bergeri ATCC 700627.
